A KEGG organism pathway
Organism: Hahella sp. KA22 (Prokaryotes > Bacteria > other Gammaproteobacteria > Hahella)
Genes are placed on KEGG's reference pathway by orthology. The organism may not use every step.
Only part of this genome's gene assignments is listed here.

[Reactions]
- Propenoyl-CoA <=> 3-Hydroxypropionyl-CoA. 3-Hydroxypropionyl-CoA <=> Propenoyl-CoA + H2O (R03045, EC 4.2.1.17). Catalysed by 3-hydroxyacyl-CoA dehydrogenase / enoyl-CoA hydratase / 3-hydroxybutyryl-CoA epimerase: ENC22_15285, ENC22_20465; 3-hydroxyacyl-CoA dehydrogenase / enoyl-CoA hydratase / 3-hydroxybutyryl-CoA epimerase / enoyl-CoA isomerase: fadB (ENC22_09075).
- L-Aspartate => beta-Alanine. L-Aspartate <=> beta-Alanine + CO2 (R00489, EC 4.1.1.15). Catalysed by glutamate decarboxylase: panP (ENC22_04130).

The pathway described above: beta-Alanine metabolism - Hahella sp. KA22
KEGG pathway hahe00410
Class: Metabolism > Metabolism of other amino acids
